# Multi-process regulation > calcium-dependent signalling > calcium sensor (CaM)

Organism: Saccharum spontaneum
Source: MapMan bin assignment (PLAZA 5.0)

Genes assigned to this bin (12):
- Sspon.01G0008490-1A
- Sspon.03G0016830-3D
- Sspon.07G0005270-1P
- Sspon.07G0005270-4D
- Sspon.07G0005270-1A
- Sspon.01G0008490-1P
- Sspon.01G0008490-2D
- Sspon.01G0008490-2P
- Sspon.03G0016830-2C
- Sspon.01G0008490-4P
- Sspon.01G0008490-3P
- Sspon.03G0016830-1A

Identifier: 27.7.1
Parent bin: Multi-process regulation > calcium-dependent signalling
